83262.18 (emmamglass/ProbioticsAndWomensHealth): genome-scale metabolic model of Mycobacteroides immunogenum
File 83262.18.sbml in the GitHub repository emmamglass/ProbioticsAndWomensHealth.

The model has 1582 reactions, 1709 metabolites and 1811 genes. Metabolites by compartment: cytosol 1664, extracellular 45.
The model file names no subsystems; reactions are grouped by the subsystem or pathway that their identifiers have in BiGG, VMH, KEGG or MetaCyc, so a group may be only a fragment of its pathway.

Subsystems (reactions, genes):
- Reactions with no subsystem: 120, 225
- Purine metabolism: 93, 131
- Pyrimidine metabolism: 71, 71
- Porphyrin and chlorophyll metabolism: 48, 67
- Exchange and demand reactions: 46, 0
- Fatty acid biosynthesis: 43, 77
- Arginine and proline metabolism: 43, 74
- Transport: 40, 0
- Glycine, serine and threonine metabolism: 35, 65
- Tyrosine metabolism: 31, 21
- Phenylalanine metabolism: 29, 90
- Glycolysis / Gluconeogenesis: 26, 73
- Cysteine and methionine metabolism: 26, 34
- Glycerophospholipid metabolism: 24, 26
- Ubiquinone and other terpenoid-quinone biosynthesis: 23, 60
- Alanine, aspartate and glutamate metabolism: 23, 49
- Metabolism of xenobiotics by cytochrome P450: 22, 16
- Valine, leucine and isoleucine degradation: 21, 96
- Fatty acid elongation: 20, 47
- Benzoate degradation: 20, 55
- Nicotinate and nicotinamide metabolism: 20, 24
- Tryptophan metabolism: 19, 43
- Pentose phosphate pathway: 19, 25
- Steroid hormone biosynthesis: 17, 11
- Valine, leucine and isoleucine biosynthesis: 17, 18
- Phenylalanine, tyrosine and tryptophan biosynthesis: 17, 30
- Methane metabolism: 17, 34
- Glyoxylate and dicarboxylate metabolism: 16, 40
- Pyruvate metabolism: 16, 35
- Aminobenzoate degradation: 15, 35
- Histidine metabolism: 15, 33
- One carbon pool by folate: 15, 17
- Galactose metabolism: 15, 19
- Starch and sucrose metabolism: 14, 19
- Terpenoid backbone biosynthesis: 14, 13
- Folate biosynthesis: 13, 19
- Pantothenate and CoA biosynthesis: 13, 21
- Glutathione metabolism: 13, 15
- Drug metabolism - other enzymes: 13, 18
- Fatty Acid Degradation: 12, 101
- Amino sugar and nucleotide sugar metabolism: 12, 20
- Chlorocyclohexane and chlorobenzene degradation: 12, 24
- Riboflavin metabolism: 12, 10
- Citrate cycle (TCA cycle): 12, 21
- Lysine biosynthesis: 11, 32
- Drug metabolism - cytochrome P450: 11, 20
- Steroid biosynthesis: 11, 2
- Glycerolipid metabolism: 10, 47
- Fructose and mannose metabolism: 10, 14
- Limonene and pinene degradation: 10, 59
- Sulfur metabolism: 10, 35
- Butanoate metabolism: 10, 14
- Biosynthesis of 12-, 14- and 16-membered macrolides: 10, 7
- Xylene degradation: 10, 8
- Selenocompound metabolism: 9, 31
- beta-Alanine metabolism: 9, 71
- Lysine degradation: 9, 15
- Vitamin B6 metabolism: 9, 7
- Toluene degradation: 9, 14
- Streptomycin biosynthesis: 9, 13
- Chloroalkane and chloroalkene degradation: 8, 33
- Thiamine metabolism: 8, 11
- Geraniol degradation: 8, 34
- Steroid degradation: 7, 28
- Propanoate metabolism: 7, 11
- Taurine and hypotaurine metabolism: 7, 9
- Biosynthesis of type II polyketide products: 7, 7
- Arachidonic acid metabolism: 7, 5
- Biotin metabolism: 7, 9
- Caprolactam degradation: 6, 31
- Peptidoglycan biosynthesis: 6, 13
- Styrene degradation: 6, 17
- Glucosinolate biosynthesis: 6, 2
- Sesquiterpenoid and triterpenoid biosynthesis: 6, 3
- alpha-Linolenic acid metabolism: 6, 6
- Tropane, piperidine and pyridine alkaloid biosynthesis: 5, 5
- Biosynthesis of unsaturated fatty acids: 5, 37
- Ascorbate and aldarate metabolism: 5, 15
- Nitrogen metabolism: 5, 18
- Monoterpenoid biosynthesis: 5, 9
- Penicillin and cephalosporin biosynthesis: 5, 9
- Primary bile acid biosynthesis: 5, 3
- Naphthalene degradation: 5, 15
- Pentose and glucuronate interconversions: 4, 17
- Cyanoamino acid metabolism: 4, 5
- Phenylpropanoid biosynthesis: 4, 10
- C5-Branched dibasic acid metabolism: 4, 7
- Tetracycline biosynthesis: 4, 5
- Fluorobenzoate degradation: 4, 12
- Inositol phosphate metabolism: 4, 4
- Nitrotoluene degradation: 4, 4
- Biosynthesis of siderophore group nonribosomal peptides: 3, 5
- fatty acid beta-oxidation II (peroxisome): 3, 31
- Biosynthesis of ansamycins: 3, 7
- D-Glutamine and D-glutamate metabolism: 3, 4
- Retinol metabolism: 3, 17
- phytyl diphosphate biosynthesis: 3, 2
- Carotenoid biosynthesis: 3, 1
- Sphingolipid metabolism: 3, 6
- Polyketide sugar unit biosynthesis: 3, 2
- Carbon fixation pathways in prokaryotes: 3, 7
- D-Alanine metabolism: 3, 5
- Lipopolysaccharide biosynthesis: 3, 3
- Aminoacyl-tRNA biosynthesis: 2, 4
- Ether lipid metabolism: 2, 2
- Biosynthesis of vancomycin group antibiotics: 2, 3
- Atrazine degradation: 2, 1
- molybdenum cofactor biosynthesis: 2, 7
- Polycyclic aromatic hydrocarbon degradation: 2, 6
- D-Arginine and D-ornithine metabolism: 2, 3
- N-Glycan biosynthesis: 2, 4
- Carbon fixation in photosynthetic organisms: 2, 5
- Butirosin and neomycin biosynthesis: 2, 2
- Synthesis and degradation of ketone bodies: 2, 2
- Puromycin biosynthesis: 2, 2
- Phosphonate and phosphinate metabolism: 2, 3
- capsaicin biosynthesis: 2, 0
- beta-alanine biosynthesis II: 1, 4
- pyruvate fermentation to acetate and lactate I: 1, 12
- superpathway of seleno-compound metabolism: 1, 3
- sulfide oxidation III (persulfide dioxygenase): 1, 2
- superpathway of cytosolic glycolysis (plants), pyruvate dehydrogenase and TCA cycle: 1, 7
- unsaturated, even numbered fatty acid beta-oxidation: 1, 24
- S-methyl-5'-thioadenosine degradation III: 1, 4
- rebeccamycin biosynthesis: 1, 1
- Lipoic acid metabolism: 1, 1
- cyanate degradation: 1, 9
- Ethylbenzene degradation: 1, 4
- Novobiocin biosynthesis: 1, 1
- enterobacterial common antigen biosynthesis: 1, 1
- Dioxin degradation: 1, 5
- phenazine-1-carboxylate biosynthesis: 1, 2
- Glycosphingolipid biosynthesis - ganglio series: 1, 1
- methanol oxidation to carbon dioxide: 1, 2
- bile acid 7alpha-dehydroxylation: 1, 1
- acetyl-CoA fermentation to butanoate II: 1, 2
- Biosynthesis of type II polyketide backbone: 1, 1
- citrate lyase activation: 1, 1
- L-lysine degradation VI: 1, 1
- L-methionine biosynthesis IV (archaea): 1, 0
- iron reduction and absorption: 1, 0
- anaerobic aromatic compound degradation (Thauera aromatica): 1, 0

Biomass reaction Biomass Reaction: 0.4 Protein biosynthesis + 0.15 RNA transcription + 0.05 DNA replication + 0.05 Lipid + 0.2 Cofactor Pool + 20 H2O + 20 ATP => Biomass + 20 ADP + 20 Phosphate